Cobalamine/B12 biosynthesis in Horticoccus luteus KSB-15

Genome GCF_019464535.1 (Verrucomicrobiota); 3 of 24 orthologous groups present.

- CysG, Uroporphyrinogen-III C-methyltransferase (COG0007; EC 2.1.1.107): K0B96_RS12020 (WP_220161138.1, 272 aa)
  uroporphyrinogen III + 2 S-adenosyl-L-methionine = precorrin-2 + 2 S-adenosyl-L-homocysteine + H(+)
- PduO, Cob(II)alamin adenosyltransferase (COG2096; EC 2.5.1.17): K0B96_RS04200 (WP_220164189.1, 175 aa)
  (1) 2 cob(II)alamin + reduced [electron-transfer flavoprotein] + 2 ATP = 2 adenosylcob(III)alamin + 2 triphosphate + oxidized [electron-transfer flavoprotein] + 3 H(+). (2) 2 cob(II)yrinate a,c diamide + reduced [electron-transfer flavoprotein] + 2 ATP = 2 adenosylcob(III)yrinate a,c-diamide + 2 triphosphate + oxidized [electron-transfer flavoprotein] + 3 H(+)
- SirB, Sirohydrochlorin ferrochelatase (COG2138; EC 4.99.1.3): K0B96_RS12015 (WP_220161137.1, 273 aa)
  (1) Co-sirohydrochlorin + 2 H(+) = sirohydrochlorin + Co(2+). (2) Co-precorrin-2 + 3 H(+) = precorrin-2 + Co(2+)
Not found in this genome: CobF (COG2243), CobJ (COG1010), CobM (COG2875), CobK (COG2099), CobL (COG2241), CobL (COG2242), CobH (COG2082), CobB (COG1797), CobN (COG1429), CobT2 (COG4547), BtuR (COG2109), CobQ (COG1492), CbiB (COG1270), CobY (COG2266), CobU (COG2087), CobS (COG0368), CbiK (COG4822), CbiG (COG2073), CbiD (COG1903), CobT (COG2038), CbiZ (COG1865)
